MapMan bin: RNA processing > organelle machinery > pre-mRNA splicing > plastidial RNA splicing > group-II intron splicing > CRS2-CAF splicing factor complexes > component CAF
Species: Acer truncatum
Database: MapMan bin assignment (PLAZA 5.0)
Identifier: 16.11.4.1.1.9.2
Parent bin: RNA processing > organelle machinery > pre-mRNA splicing > plastidial RNA splicing > group-II intron splicing > CRS2-CAF splicing factor complexes

Genes assigned to this bin (2):
- Atru.chr1.3797
- Atru.chr7.1426
